Organism: Alteromonas aestuariivivens. Proteins placed by automatic annotation (unreviewed entries).

Member: 3-deoxy-8-phosphooctulonate synthase (EC 2.5.1.55). Genes: kdsA (DXV75_05965, A0A3D8MB88)
  D-arabinose 5-phosphate + phosphoenolpyruvate + H2O = 3-deoxy-alpha-D-manno-2-octulosonate-8-phosphate + phosphate [RHEA:14053]
Member: Kdo2-lipid IVA acyltransferase (EC 2.3.1.241). Genes: lpxL (DXV75_01555, A0A3D8MEI2)
  an alpha-Kdo-(2->4)-alpha-Kdo-(2->6)-lipid IVA + a fatty acyl-[ACP] = an alpha-Kdo-(2->4)-alpha-Kdo-(2->6)-(acyl)-lipid IVA + holo-[ACP] [RHEA:69396]

Pathway: lipopolysaccharide biosynthesis (bacterial outer membrane biogenesis) in Alteromonas aestuariivivens.
